Organism: Mucilaginibacter robiniae. Proteins placed by automatic annotation (unreviewed entries).

Member: molybdopterin molybdotransferase (EC 2.10.1.1). Genes: HH214_06750 (A0A7L5E450)
  adenylyl-molybdopterin + molybdate = Mo-molybdopterin + AMP + H(+) [RHEA:35047]
Member: GTP 3',8-cyclase (EC 4.1.99.22). Genes: moaA (HH214_06760, A0A7L5DX41)
  GTP + AH2 + S-adenosyl-L-methionine = (8S)-3',8-cyclo-7,8-dihydroguanosine 5'-triphosphate + 5'-deoxyadenosine + L-methionine + A + H(+) [RHEA:49576]
Member: cyclic pyranopterin monophosphate synthase (EC 4.6.1.17). Genes: moaC (HH214_06800, A0A7L5E454)
  (8S)-3',8-cyclo-7,8-dihydroguanosine 5'-triphosphate = cyclic pyranopterin phosphate + diphosphate [RHEA:49580]
Other members. Genes: moaD (HH214_06770, A0A7L5DZR6)

Pathway: molybdopterin biosynthesis (cofactor biosynthesis) in Mucilaginibacter robiniae.
